Riboflavin biosynthesis in Photobacterium galatheae

Class: Cofactor biosynthesis. Proteins placed by automatic annotation (unreviewed entries).

Sub-pathway: 2-hydroxy-3-oxobutyl phosphate from D-ribulose 5-phosphate
Step 1 of 1: 3,4-dihydroxy-2-butanone-4-phosphate synthase (EC 4.1.99.12). Genes: ribB (EA58_05630, A0A066RYW4)
  D-ribulose 5-phosphate = (2S)-2-hydroxy-3-oxobutyl phosphate + formate + H(+) [RHEA:18457]

Sub-pathway: 5-amino-6-(D-ribitylamino)uracil from GTP
Step 1 of 4: GTP cyclohydrolase II (EC 3.5.4.25). Genes: ribA (EA58_11065, A0A066RV20)
  GTP + 4 H2O = 2,5-diamino-6-hydroxy-4-(5-phosphoribosylamino)-pyrimidine + formate + 2 phosphate + 3 H(+) [RHEA:23704]
Step 2 of 4: diaminohydroxyphosphoribosylaminopyrimidine deaminase (EC 3.5.4.26); 5-amino-6-(5-phosphoribosylamino)uracil reductase (EC 1.1.1.193). Genes: ribD (EA58_09550, A0A066RS55)
  2,5-diamino-6-hydroxy-4-(5-phosphoribosylamino)-pyrimidine + H2O + H(+) = 5-amino-6-(5-phospho-D-ribosylamino)uracil + NH4(+) [RHEA:21868]
  5-amino-6-(5-phospho-D-ribitylamino)uracil + NADP(+) = 5-amino-6-(5-phospho-D-ribosylamino)uracil + NADPH + H(+) [RHEA:17845]

Sub-pathway: riboflavin from 2-hydroxy-3-oxobutyl phosphate and 5-amino-6-(D-ribitylamino)uracil
Step 1 of 2: 6,7-dimethyl-8-ribityllumazine synthase (EC 2.5.1.78). Genes: ribH (EA58_05625, A0A066RY10)
  (2S)-2-hydroxy-3-oxobutyl phosphate + 5-amino-6-(D-ribitylamino)uracil = 6,7-dimethyl-8-(1-D-ribityl)lumazine + phosphate + 2 H2O + H(+) [RHEA:26152]
